Organism: Methylosinus sporium. Proteins placed by automatic annotation (unreviewed entries).

Sub-pathway: heme O from protoheme
Step 1 of 1: heme o synthase (EC 2.5.1.141). Genes: ctaB (C5689_09815, A0A2U1SQZ9)
  heme b + (2E,6E)-farnesyl diphosphate + H2O = Fe(II)-heme o + diphosphate [RHEA:28070]

Pathway: heme O biosynthesis (porphyrin-containing compound metabolism) in Methylosinus sporium.
